One subsystem of AGORA2 Enterobacter cloacae GGT036, a genome-scale metabolic model of Enterobacter cloacae GGT036, version 2.01: 193 reactions and 100 genes.

reaction | equation | compartment | EC | gene rule | PMID
Demand for ATP, Cytosolic | ATP + Water -> ADP + proton + hydrogenphosphate | cytosol | - | - | -
DNA replication | -> DNA replication | cytosol | - | unknown gene and Enterobacter_cloacae_GGT036__.RAST.CDS.4 and Enterobacter_cloacae_GGT036__.RAST.CDS.2496 and unknown genes and Enterobacter_cloacae_GGT036__.RAST.CDS.4440 and unknown gene and Enterobacter_cloacae_GGT036__.RAST.CDS.3839 and Enterobacter_cloacae_GGT036__.RAST.CDS.3822 and Enterobacter_cloacae_GGT036__.RAST.CDS.1073 and Enterobacter_cloacae_GGT036__.RAST.CDS.313 and Enterobacter_cloacae_GGT036__.RAST.CDS.3287 and unknown gene and Enterobacter_cloacae_GGT036__.RAST.CDS.3879 and Enterobacter_cloacae_GGT036__.RAST.CDS.4378 and Enterobacter_cloacae_GGT036__.RAST.CDS.1235 and unknown gene and Enterobacter_cloacae_GGT036__.RAST.CDS.1690 and Enterobacter_cloacae_GGT036__.RAST.CDS.1 and Enterobacter_cloacae_GGT036__.RAST.CDS.2 and Enterobacter_cloacae_GGT036__.RAST.CDS.829 and unknown gene and Enterobacter_cloacae_GGT036__.RAST.CDS.3166 | -
Protein biosynthesis | -> Protein biosynthesis | cytosol | - | Enterobacter_cloacae_GGT036__.RAST.CDS.4175 and unknown gene and Enterobacter_cloacae_GGT036__.RAST.CDS.4149 and Enterobacter_cloacae_GGT036__.RAST.CDS.3370 and Enterobacter_cloacae_GGT036__.RAST.CDS.4563 and Enterobacter_cloacae_GGT036__.RAST.CDS.4038 and Enterobacter_cloacae_GGT036__.RAST.CDS.1809 and Enterobacter_cloacae_GGT036__.RAST.CDS.4165 and Enterobacter_cloacae_GGT036__.RAST.CDS.4160 and Enterobacter_cloacae_GGT036__.RAST.CDS.4151 and Enterobacter_cloacae_GGT036__.RAST.CDS.4167 and Enterobacter_cloacae_GGT036__.RAST.CDS.681 and Enterobacter_cloacae_GGT036__.RAST.CDS.4150 and Enterobacter_cloacae_GGT036__.RAST.CDS.4146 and Enterobacter_cloacae_GGT036__.RAST.CDS.2793 and Enterobacter_cloacae_GGT036__.RAST.CDS.242 and Enterobacter_cloacae_GGT036__.RAST.CDS.1804 and Enterobacter_cloacae_GGT036__.RAST.CDS.1058 and Enterobacter_cloacae_GGT036__.RAST.CDS.679 and Enterobacter_cloacae_GGT036__.RAST.CDS.1680 and Enterobacter_cloacae_GGT036__.RAST.CDS.2785 and Enterobacter_cloacae_GGT036__.RAST.CDS.4164 and Enterobacter_cloacae_GGT036__.RAST.CDS.129 and Enterobacter_cloacae_GGT036__.RAST.CDS.4154 and Enterobacter_cloacae_GGT036__.RAST.CDS.1808 and unknown gene and Enterobacter_cloacae_GGT036__.RAST.CDS.4168 and Enterobacter_cloacae_GGT036__.RAST.CDS.3454 and Enterobacter_cloacae_GGT036__.RAST.CDS.814 and Enterobacter_cloacae_GGT036__.RAST.CDS.4142 and Enterobacter_cloacae_GGT036__.RAST.CDS.4156 and Enterobacter_cloacae_GGT036__.RAST.CDS.128 and Enterobacter_cloacae_GGT036__.RAST.CDS.4157 and unknown gene and Enterobacter_cloacae_GGT036__.RAST.CDS.4152 and Enterobacter_cloacae_GGT036__.RAST.CDS.4018 and Enterobacter_cloacae_GGT036__.RAST.CDS.1908 and Enterobacter_cloacae_GGT036__.RAST.CDS.210 and Enterobacter_cloacae_GGT036__.RAST.CDS.4159 and Enterobacter_cloacae_GGT036__.RAST.CDS.240 and Enterobacter_cloacae_GGT036__.RAST.CDS.4134 and Enterobacter_cloacae_GGT036__.RAST.CDS.1485 and Enterobacter_cloacae_GGT036__.RAST.CDS.3544 and Enterobacter_cloacae_GGT036__.RAST.CDS.1237 and unknown gene and Enterobacter_cloacae_GGT036__.RAST.CDS.4144 and Enterobacter_cloacae_GGT036__.RAST.CDS.4163 and Enterobacter_cloacae_GGT036__.RAST.CDS.3281 and Enterobacter_cloacae_GGT036__.RAST.CDS.1806 and Enterobacter_cloacae_GGT036__.RAST.CDS.209 and (Enterobacter_cloacae_GGT036__.RAST.CDS.1057 or Enterobacter_cloacae_GGT036__.RAST.CDS.4439) and Enterobacter_cloacae_GGT036__.RAST.CDS.4037 and unknown gene and Enterobacter_cloacae_GGT036__.RAST.CDS.431 and Enterobacter_cloacae_GGT036__.RAST.CDS.1521 and Enterobacter_cloacae_GGT036__.RAST.CDS.241 and Enterobacter_cloacae_GGT036__.RAST.CDS.1807 and Enterobacter_cloacae_GGT036__.RAST.CDS.4155 and Enterobacter_cloacae_GGT036__.RAST.CDS.3703 and (Enterobacter_cloacae_GGT036__.RAST.CDS.555 or Enterobacter_cloacae_GGT036__.RAST.CDS.4212) and Enterobacter_cloacae_GGT036__.RAST.CDS.3085 and Enterobacter_cloacae_GGT036__.RAST.CDS.3878 and Enterobacter_cloacae_GGT036__.RAST.CDS.4166 and Enterobacter_cloacae_GGT036__.RAST.CDS.4148 and Enterobacter_cloacae_GGT036__.RAST.CDS.4153 and Enterobacter_cloacae_GGT036__.RAST.CDS.4082 and Enterobacter_cloacae_GGT036__.RAST.CDS.1104 and Enterobacter_cloacae_GGT036__.RAST.CDS.428 and Enterobacter_cloacae_GGT036__.RAST.CDS.4174 and Enterobacter_cloacae_GGT036__.RAST.CDS.4161 and Enterobacter_cloacae_GGT036__.RAST.CDS.833 and Enterobacter_cloacae_GGT036__.RAST.CDS.430 and Enterobacter_cloacae_GGT036__.RAST.CDS.4083 and Enterobacter_cloacae_GGT036__.RAST.CDS.4162 and Enterobacter_cloacae_GGT036__.RAST.CDS.4158 and Enterobacter_cloacae_GGT036__.RAST.CDS.4067 and Enterobacter_cloacae_GGT036__.RAST.CDS.3457 | -
RNA transcription | -> RNA transcription | cytosol | - | Enterobacter_cloacae_GGT036__.RAST.CDS.4562 and Enterobacter_cloacae_GGT036__.RAST.CDS.4143 and Enterobacter_cloacae_GGT036__.RAST.CDS.3863 and Enterobacter_cloacae_GGT036__.RAST.CDS.4022 and unknown gene and Enterobacter_cloacae_GGT036__.RAST.CDS.243 and Enterobacter_cloacae_GGT036__.RAST.CDS.3880 and Enterobacter_cloacae_GGT036__.RAST.CDS.3455 and Enterobacter_cloacae_GGT036__.RAST.CDS.3247 and Enterobacter_cloacae_GGT036__.RAST.CDS.244 and unknown genes and Enterobacter_cloacae_GGT036__.RAST.CDS.3419 | -
Boundary reactions, cytosol, leaves the system: 2-(Hydroxymethyl)phenol; 4-Hydroxy-benzyl alcohol; 5-deoxyribose; 5-Methylthio-D-ribose; glycolaldehyde; Hydroquinone; 5-Deoxyadenosine; KDO(2)-lipid IV(A) with laurate.
Boundary reactions, cytosol, both ways: 4,5-dihydroxy-2,3-pentanedione; Produced biomass.
Boundary reactions, extracellular space, both ways: (S)-propane-1,2-diol; 1,5-Diaminopentane; meso-2,6-Diaminoheptanedioate; 2-Dehydro-3-deoxy-D-gluconate; (3,4-dihydroxyphenyl)acetate; 3-Hydroxyphenylacetate; 4-Aminobenzoate; L-cysteate(1-); Acetate; Acetaldehyde; N-acetyl-D-glucosamine; (R)-Acetoin; Adenosine; Adenosylcobalamin; 2-Oxoglutarate; D-alanine; L-alanine; L-alanyl-L-aspartate; L-alanyl-L-glutamine; L-alanyl-L-glutamate; L-alanylglycine; L-alanyl-L-histidine; L-alanyl-L-leucine; L-alanyl-L-threonine; Allantoin; L-arabinose; Arbutin; L-arginine; L-asparagine; arsenite; arsenate; L-aspartate; (R)-3-hydroxybutyrate; R R 2 3 Butanediol; butanesulfonate; benzoate; Benzamide; calcium(2+); Cob(I)alamin; Cob(II)alamin; Cadmium; cellobiose; L-cysteinylglycine; Choline; Citrate; Chloride; Carbon dioxide; Co2+; cytosine; Cu2+; Cytidine; 2-deoxyadenosine; Deoxycytidine; Deoxyguanosine; Diacetyl; Deoxyinosine; 2-deoxy-D-ribose; Deoxyuridine; ethanesulfonate; Ethanol; Fe2+; Fe3+; Ferrichrome; Folate; Formate; D-Fructose; L-Fucose 1-phosphate; Fumarate; D-Glucose 6-phosphate; D-Galactose; D-Galactarate; D-Galactonate; galactitol; D-Galacturonate; D-Glucosamine; glycolaldehyde; D-glucose; D-gluconate; D-glucarate(2-); D-glucuronate; L-glutamine; L-glutamate; Glycine; Glycyl-L-asparagine; Glycyl-L-aspartate; glycine betaine; Glycerol; Glycerol 3-phosphate; Gly-Cys; Glycyl-L-glutamine; Glycyl-L-glutamate; Glycylleucine; Glycyl-L-methionine; Glycylphenylalanine; Glycylproline; Glycyl-L-tyrosine; Guanosine; proton; Water; Hexadecanoate (n-C16:0); hexanesulfonate; Hg2+; L-histidine; Hypoxanthine; L-isoleucine; Inosine; Isethionic acid; potassium; D-lactate; L-lactate; Lactose; L-leucine; L-lysine; L-malate; Maltose; Maltohexaose; maltotriose; D-Mannose; D-Mannose 6-phosphate; mannotriose (beta-1,4); Melibiose; D-Methionine; L-methionine; L-methionyl-L-alanine; L-methionine-R-sulfoxide; L-Methionine Sulfoxide; magnesium; Mn2+; D-Mannitol; 3-(n-Morpholino)Propanesulfonic Acid; Menaquinone 8; methanesulfonate; Sodium; Ammonium; nickel; NMN; O2; octadecanoate (n-C18:0); Ornithine; oxalate(2-); Lead; L-phenylalanine; Protoheme; hydrogenphosphate; (R)-Pantothenate; Diphosphate; Phenylpropanoate; L-proline; Putrescine; Ubiquinone-8.
Boundary reactions, extracellular space, both ways: Raffinose; D-ribose; L-Rhamnose; Salicin; D-glucitol; D-serine; L-serine; Siroheme; sulfate; Spermidine; Stachyose; Succinate; Sucrose; sulfoacetate; Taurine; Thiamin; L-threonine; Thymidine; Trehalose; L-tryptophan; thiosulfate(2-); tetradecanoate (n-C14:0); L-tyrosine; uracil; Uridine; L-valine; Xanthine; aldehydo-D-xylose; Zinc.

Genes: Enterobacter_cloacae_GGT036__.RAST.CDS.4, Enterobacter_cloacae_GGT036__.RAST.CDS.2496, Enterobacter_cloacae_GGT036__.RAST.CDS.4440, Enterobacter_cloacae_GGT036__.RAST.CDS.3839, Enterobacter_cloacae_GGT036__.RAST.CDS.3822, Enterobacter_cloacae_GGT036__.RAST.CDS.1073, Enterobacter_cloacae_GGT036__.RAST.CDS.313, Enterobacter_cloacae_GGT036__.RAST.CDS.3287, Enterobacter_cloacae_GGT036__.RAST.CDS.3879, Enterobacter_cloacae_GGT036__.RAST.CDS.4378, Enterobacter_cloacae_GGT036__.RAST.CDS.1235, Enterobacter_cloacae_GGT036__.RAST.CDS.1690, Enterobacter_cloacae_GGT036__.RAST.CDS.1, Enterobacter_cloacae_GGT036__.RAST.CDS.2, Enterobacter_cloacae_GGT036__.RAST.CDS.829, Enterobacter_cloacae_GGT036__.RAST.CDS.3166, Enterobacter_cloacae_GGT036__.RAST.CDS.4175, Enterobacter_cloacae_GGT036__.RAST.CDS.4149, Enterobacter_cloacae_GGT036__.RAST.CDS.3370, Enterobacter_cloacae_GGT036__.RAST.CDS.4563, Enterobacter_cloacae_GGT036__.RAST.CDS.4038, Enterobacter_cloacae_GGT036__.RAST.CDS.1809, Enterobacter_cloacae_GGT036__.RAST.CDS.4165, Enterobacter_cloacae_GGT036__.RAST.CDS.4160, Enterobacter_cloacae_GGT036__.RAST.CDS.4151, Enterobacter_cloacae_GGT036__.RAST.CDS.4167, Enterobacter_cloacae_GGT036__.RAST.CDS.681, Enterobacter_cloacae_GGT036__.RAST.CDS.4150, Enterobacter_cloacae_GGT036__.RAST.CDS.4146, Enterobacter_cloacae_GGT036__.RAST.CDS.2793, Enterobacter_cloacae_GGT036__.RAST.CDS.242, Enterobacter_cloacae_GGT036__.RAST.CDS.1804, Enterobacter_cloacae_GGT036__.RAST.CDS.1058, Enterobacter_cloacae_GGT036__.RAST.CDS.679, Enterobacter_cloacae_GGT036__.RAST.CDS.1680, Enterobacter_cloacae_GGT036__.RAST.CDS.2785, Enterobacter_cloacae_GGT036__.RAST.CDS.4164, Enterobacter_cloacae_GGT036__.RAST.CDS.129, Enterobacter_cloacae_GGT036__.RAST.CDS.4154, Enterobacter_cloacae_GGT036__.RAST.CDS.1808, Enterobacter_cloacae_GGT036__.RAST.CDS.4168, Enterobacter_cloacae_GGT036__.RAST.CDS.3454, Enterobacter_cloacae_GGT036__.RAST.CDS.814, Enterobacter_cloacae_GGT036__.RAST.CDS.4142, Enterobacter_cloacae_GGT036__.RAST.CDS.4156, Enterobacter_cloacae_GGT036__.RAST.CDS.128, Enterobacter_cloacae_GGT036__.RAST.CDS.4157, Enterobacter_cloacae_GGT036__.RAST.CDS.4152, Enterobacter_cloacae_GGT036__.RAST.CDS.4018, Enterobacter_cloacae_GGT036__.RAST.CDS.1908, Enterobacter_cloacae_GGT036__.RAST.CDS.210, Enterobacter_cloacae_GGT036__.RAST.CDS.4159, Enterobacter_cloacae_GGT036__.RAST.CDS.240, Enterobacter_cloacae_GGT036__.RAST.CDS.4134, Enterobacter_cloacae_GGT036__.RAST.CDS.1485, Enterobacter_cloacae_GGT036__.RAST.CDS.3544, Enterobacter_cloacae_GGT036__.RAST.CDS.1237, Enterobacter_cloacae_GGT036__.RAST.CDS.4144, Enterobacter_cloacae_GGT036__.RAST.CDS.4163, Enterobacter_cloacae_GGT036__.RAST.CDS.3281, Enterobacter_cloacae_GGT036__.RAST.CDS.1806, Enterobacter_cloacae_GGT036__.RAST.CDS.209, Enterobacter_cloacae_GGT036__.RAST.CDS.1057, Enterobacter_cloacae_GGT036__.RAST.CDS.4439, Enterobacter_cloacae_GGT036__.RAST.CDS.4037, Enterobacter_cloacae_GGT036__.RAST.CDS.431, Enterobacter_cloacae_GGT036__.RAST.CDS.1521, Enterobacter_cloacae_GGT036__.RAST.CDS.241, Enterobacter_cloacae_GGT036__.RAST.CDS.1807, Enterobacter_cloacae_GGT036__.RAST.CDS.4155, Enterobacter_cloacae_GGT036__.RAST.CDS.3703, Enterobacter_cloacae_GGT036__.RAST.CDS.555, Enterobacter_cloacae_GGT036__.RAST.CDS.4212, Enterobacter_cloacae_GGT036__.RAST.CDS.3085, Enterobacter_cloacae_GGT036__.RAST.CDS.3878, Enterobacter_cloacae_GGT036__.RAST.CDS.4166, Enterobacter_cloacae_GGT036__.RAST.CDS.4148, Enterobacter_cloacae_GGT036__.RAST.CDS.4153, Enterobacter_cloacae_GGT036__.RAST.CDS.4082, Enterobacter_cloacae_GGT036__.RAST.CDS.1104, Enterobacter_cloacae_GGT036__.RAST.CDS.428, Enterobacter_cloacae_GGT036__.RAST.CDS.4174, Enterobacter_cloacae_GGT036__.RAST.CDS.4161, Enterobacter_cloacae_GGT036__.RAST.CDS.833, Enterobacter_cloacae_GGT036__.RAST.CDS.430, Enterobacter_cloacae_GGT036__.RAST.CDS.4083, Enterobacter_cloacae_GGT036__.RAST.CDS.4162, Enterobacter_cloacae_GGT036__.RAST.CDS.4158, Enterobacter_cloacae_GGT036__.RAST.CDS.4067, Enterobacter_cloacae_GGT036__.RAST.CDS.3457, Enterobacter_cloacae_GGT036__.RAST.CDS.4562, Enterobacter_cloacae_GGT036__.RAST.CDS.4143, Enterobacter_cloacae_GGT036__.RAST.CDS.3863, Enterobacter_cloacae_GGT036__.RAST.CDS.4022, Enterobacter_cloacae_GGT036__.RAST.CDS.243, Enterobacter_cloacae_GGT036__.RAST.CDS.3880, Enterobacter_cloacae_GGT036__.RAST.CDS.3455, Enterobacter_cloacae_GGT036__.RAST.CDS.3247, Enterobacter_cloacae_GGT036__.RAST.CDS.244, Enterobacter_cloacae_GGT036__.RAST.CDS.3419

Subsystem: Exchange/demand reaction